Pyridoxal 5'-phosphate biosynthesis in Flaviflexus salsibiostraticola

Class: Cofactor biosynthesis. Proteins placed by automatic annotation (unreviewed entries).

Member: pyridoxal 5'-phosphate synthase (glutamine hydrolyzing) (EC 4.3.3.6). Genes: pdxS (EJO69_00855, A0A3S8Z6B9)
  aldehydo-D-ribose 5-phosphate + D-glyceraldehyde 3-phosphate + L-glutamine = pyridoxal 5'-phosphate + L-glutamate + phosphate + 3 H2O + H(+) [RHEA:31507]
